EMBL GEMs Metallibacterium scheffleri DKE6: Glutamate metabolism
Organism: Metallibacterium scheffleri DKE6
4 reactions and 5 genes.
The model file names no subsystems; reactions are grouped by the subsystem or pathway that their identifiers have in BiGG, VMH, KEGG or MetaCyc, so a group may be only a fragment of its pathway.

- ATP + L-Glutamate + Ammonium -> ADP + L-Glutamine + H+ + Phosphate in the cytosol. Glutamine synthetase (EC 6.3.1.2), encoded by WP_081126184.1.
- 2-Oxoglutarate + L-Glutamine + H+ + NADPH -> 2 L-Glutamate + NADP+ in the cytosol. Glutamate synthase (NADPH) (EC 1.4.1.13), encoded by WP_081127010.1 and WP_081127011.1.
- L-Glutamate + H+ -> 4-Aminobutanoate + CO2 in the cytosol. Glutamate Decarboxylase (EC 4.1.1.15), encoded by WP_081126123.1.
- L-Glutamate + H2O + NAD+ -> 2-Oxoglutarate + H+ + NADH + Ammonium in the cytosol. Glutamate dehydrogenase  NAD (EC 1.4.1.4), encoded by WP_081128123.1.

Genes: WP_081126184.1, WP_081126123.1, WP_081128123.1, WP_081127010.1, WP_081127011.1